Cell cycle organisation > DNA replication > telomere replication > telomere integrity maintenance complex > component TEN1
Secale cereale, MapMan bin assignment (PLAZA 5.0)

Identifier: 13.2.5.2.2
Parent bin: Cell cycle organisation > DNA replication > telomere replication > telomere integrity maintenance complex

Genes assigned to this bin (1):
- GWHGASIY005535
